One subsystem of Corynebacterium-Pseudopelargi (paromita98/RECONSTRUCTION-OF-GENOME-SCALE-METABOLIC-MODEL), a genome-scale metabolic model of Corynebacterium pseudopelargi: 20 reactions.

- Acetyl-CoA + Butyryl-CoA ⇌ CoA + 3-Oxohexanoyl-CoA in the cytosol. butanoyl-CoA:acetyl-CoA C-butanoyltransferase (EC 2.3.1.16, 2.3.1.9), no gene assigned.
- NAD + (S)-Hydroxyhexanoyl-CoA ⇌ H+ + NADH + 3-Oxohexanoyl-CoA in the cytosol. (S)-Hydroxyhexanoyl-CoA:NAD+ oxidoreductase (EC 1.1.1.35), no gene assigned.
- NAD + (S)-3-Hydroxybutyryl-CoA ⇌ H+ + NADH + Acetoacetyl-CoA in the cytosol. (S)-3-Hydroxybutanoyl-CoA:NAD+ oxidoreductase (EC 1.1.1.35), no gene assigned.
- NAD + (S)-3-Hydroxyhexadecanoyl-CoA ⇌ H+ + NADH + 3-Oxopalmitoyl-CoA in the cytosol. (S)-3-Hydroxyhexadecanoyl-CoA:NAD+ oxidoreductase (EC 1.1.1.35), no gene assigned.
- NAD + (S)-3-Hydroxydodecanoyl-CoA ⇌ H+ + NADH + 3-Oxododecanoyl-CoA in the cytosol. (S)-3-Hydroxydodecanoyl-CoA:NAD+ oxidoreductase (EC 1.1.1.35), no gene assigned.
- NAD + (S)-Hydroxydecanoyl-CoA ⇌ H+ + NADH + 3-Oxodecanoyl-CoA in the cytosol. (S)-Hydroxydecanoyl-CoA:NAD+ oxidoreductase (EC 1.1.1.35), no gene assigned.
- NAD + (S)-Hydroxyoctanoyl-CoA ⇌ H+ + NADH + 3-Oxooctanoyl-CoA in the cytosol. (S)-Hydroxyoctanoyl-CoA:NAD+ oxidoreductase (EC 1.1.1.35), no gene assigned.
- NAD + 3alpha,7alpha,24-Trihydroxy-5beta-cholestanoyl-CoA ⇌ H+ + NADH + 3alpha,7alpha-Dihydroxy-5beta-24-oxocholestanoyl-CoA in the cytosol. 3alpha,7alpha,24-trihydroxy-5beta-cholestanoyl-CoA:NAD+ oxidoreductase (EC 1.1.1.35), no gene assigned.
- NAD + 3alpha,7alpha,12alpha,24-Tetrahydroxy-5beta-cholestanoyl-CoA ⇌ H+ + NADH + 3alpha,7alpha,12alpha-Trihydroxy-5beta-24-oxocholestanoyl-CoA in the cytosol. 3alpha,7alpha,12alpha,24-tetrahydroxy-5beta-cholestanoyl-CoA:NAD+ oxidoreductase (EC 1.1.1.35), no gene assigned.
- NAD + (24R,25R)-3alpha,7alpha,12alpha,24-Tetrahydroxy-5beta-cholestan-26- oyl-CoA ⇌ H+ + NADH + 3alpha,7alpha,12alpha-Trihydroxy-5beta-24-oxocholestanoyl-CoA in the cytosol. 3alpha,7alpha,12alpha,24-tetrahydroxy-5beta-cholestanoyl-CoA:NAD+ oxidoreductase (EC 1.1.1.35), no gene assigned.
- NAD + (Hydroxymethylphenyl)succinyl-CoA ⇌ H+ + NADH + Benzoylsuccinyl-CoA in the cytosol. (3S)-3-Hydroxyacyl-CoA:NAD+ oxidoreductase (EC 1.1.1.35), no gene assigned.
- H+ + NADH + 3-Oxoadipyl-CoA → NAD + (3S)-3-Hydroxyadipyl-CoA in the cytosol. (S)-3-hydroxyacyl-CoA:NAD+ oxidoreductase (EC 1.1.1.35), no gene assigned.
- NAD + (S)-3-Hydroxyacyl-CoA ⇌ H+ + NADH + 3-Oxoacyl-CoA in the cytosol. (3S)-3-Hydroxyacyl-CoA:NAD+ oxidoreductase (EC 1.1.1.35), no gene assigned.
- H+ + NADH + 3-Oxotetradecanoyl-CoA → NAD + (S)-3-Hydroxytetradecanoyl-CoA in the cytosol. (S)-3-Hydroxytetradecanoyl-CoA:NAD+ oxidoreductase (EC 1.1.1.35), no gene assigned.
- NAD + 3-Hydroxy-OPC8-CoA ⇌ H+ + NADH + 3-Oxo-OPC8-CoA in the cytosol. rxn07680 (EC 1.1.1.35), no gene assigned.
- NAD + 3-Hydroxy-OPC6-CoA ⇌ H+ + NADH + 3-Oxo-OPC6-CoA in the cytosol. rxn07684 (EC 1.1.1.35), no gene assigned.
- NAD + 3-Hydroxy-OPC4-CoA ⇌ H+ + NADH + 3-Oxo-OPC4-CoA in the cytosol. rxn07688 (EC 1.1.1.35), no gene assigned.
- NAD + 3-Hydroxy-5-methylhex-4-enoyl-CoA ⇌ H+ + NADH + 5-Methyl-3-oxo-4-hexenoyl-CoA in the cytosol. 3-hydroxy-5-methylhex-4-enoyl-CoA:NAD+ oxidoreductase (EC 1.1.1.35), no gene assigned.
- NAD + (S)-3-Hydroxyoctadecanoyl-CoA → H+ + NADH + 3-Oxostearoyl-CoA in the cytosol. 3-hydroxyacyl-CoA dehydrogenase (3-oxooctadecanoyl-CoA) (EC 1.1.1.35), no gene assigned.
- NAD + (2R)-3-hydroxy-2-methylpropanoate ⇌ H+ + NADH + (2S)-2-methyl-3-oxopropanoate in the cytosol. 3-Hydroxy-2-methylpropanoate:NAD+ oxidoreductase (EC 1.1.1.35), no gene assigned.

Subsystem: androstenedione degradation II (anaerobic)